A KEGG organism pathway
Organism: Streptomyces nigra (Prokaryotes > Bacteria > Actinomycetota > Streptomyces)
Genes are placed on KEGG's reference pathway by orthology. The organism may not use every step.
Only part of this genome's gene assignments is listed here.

## Reaction sequence 1
(1) L-Glutamate => 4-Aminobutanoate. L-Glutamate <=> 4-Aminobutanoate + CO2 (R00261, EC 4.1.1.15). Catalysed by glutamate decarboxylase: DC008_19330.
(2) 4-Aminobutanoate <=> Succinate semialdehyde. 4-Aminobutanoate + 2-Oxoglutarate <=> Succinate semialdehyde + L-Glutamate (R01648, EC 2.6.1.19). Catalysed by 4-aminobutyrate aminotransferase: DC008_28215; 4-aminobutyrate aminotransferase / (S)-3-amino-2-methylpropionate transaminase / 5-aminovalerate transaminase: gabT (DC008_25485).
(3) Succinate semialdehyde => Succinate. Succinate semialdehyde + NAD+ + H2O <=> Succinate + NADH + H+ (R00713, EC 1.2.1.16). Catalysed by succinate-semialdehyde dehydrogenase / glutarate-semialdehyde dehydrogenase: DC008_04240, gabD2 (DC008_21220). Alternatively: Succinate semialdehyde + NADP+ + H2O <=> Succinate + NADPH + H+ (R00714, EC 1.2.1.16, 1.2.1.79). Catalysed by succinate-semialdehyde dehydrogenase / glutarate-semialdehyde dehydrogenase: DC008_04240, gabD2.

## Reaction sequence 2 (genes listed for only part of it)
(1) Acetyl-CoA <=> Acetoacetyl-CoA. 2 Acetyl-CoA <=> CoA + Acetoacetyl-CoA (R00238, EC 2.3.1.16, 2.3.1.9). Catalysed by acetyl-CoA C-acetyltransferase: DC008_02715, DC008_08460, DC008_09960, DC008_13925, DC008_20105, DC008_24135, DC008_29510.
(2) Acetoacetyl-CoA + Acetyl-CoA => (S)-3-Hydroxy-3-methylglutaryl-CoA. Reaction R01978.
(3) (S)-3-Hydroxy-3-methylglutaryl-CoA => Acetoacetate + Acetyl-CoA. (S)-3-Hydroxy-3-methylglutaryl-CoA <=> Acetyl-CoA + Acetoacetate (R01360, EC 4.1.3.4). Catalysed by hydroxymethylglutaryl-CoA lyase: DC008_12250.
(4) Acetoacetate <=> (R)-3-Hydroxybutanoate. (R)-3-Hydroxybutanoate + NAD+ <=> Acetoacetate + NADH + H+ (R01361, EC 1.1.1.30). Catalysed by 3-hydroxybutyrate dehydrogenase: DC008_03210.
(5) From the product of step 3: Acetoacetate => Acetone. Reaction R01366.

## Further reactions
* Acetoacetate <=> Acetoacetyl-CoA. Succinyl-CoA + Acetoacetate <=> Succinate + Acetoacetyl-CoA (R00410, EC 2.8.3.5). Catalysed by 3-oxoacid CoA-transferase subunit A: DC008_29395; 3-oxoacid CoA-transferase subunit B: DC008_29390.
* Acetoacetate => Acetoacetyl-CoA. ATP + Acetoacetate + CoA <=> AMP + Diphosphate + Acetoacetyl-CoA (R01357, EC 6.2.1.16). Catalysed by acetoacetyl-CoA synthetase: DC008_05005.
* Succinate <=> Fumarate. Quinone + Succinate <=> Hydroquinone + Fumarate (R02164, EC 1.3.5.1). Catalysed by succinate dehydrogenase flavoprotein subunit: DC008_21660, DC008_22575, DC008_30735; succinate dehydrogenase iron-sulfur subunit: DC008_21655, DC008_22570, DC008_30740; succinate dehydrogenase cytochrome b subunit: sdhC (DC008_21670), DC008_30730; succinate dehydrogenase membrane anchor subunit: DC008_21665.
* Pyruvate => Acetyl-CoA. Acetyl-CoA + Formate <=> CoA + Pyruvate (R00212, EC 2.3.1.54). Catalysed by formate C-acetyltransferase: DC008_00475.
* Pyruvate => (S)-2-Acetolactate. (S)-2-Acetolactate + CO2 <=> 2 Pyruvate (R00226, EC 2.2.1.6). Catalysed by acetolactate synthase I/II/III large subunit: DC008_12195, DC008_24715; acetolactate synthase I/III small subunit: DC008_24720.
* Pyruvate => Acetyl-CoA. 2 Reduced ferredoxin + Acetyl-CoA + CO2 + 2 H+ <=> 2 Oxidized ferredoxin + Pyruvate + CoA (R01196, EC 1.2.7.11). Catalysed by 2-oxoglutarate/2-oxoacid ferredoxin oxidoreductase subunit alpha: DC008_20365; 2-oxoglutarate/2-oxoacid ferredoxin oxidoreductase subunit beta: DC008_20360.
* Butanal => Butanoyl-CoA. Butanal + CoA + NAD+ <=> Butanoyl-CoA + NADH + H+ (R01172, EC 1.2.1.10). Catalysed by acetaldehyde dehydrogenase / alcohol dehydrogenase: DC008_00500.
* Crotonoyl-CoA <=> (S)-3-Hydroxybutanoyl-CoA. (S)-3-Hydroxybutanoyl-CoA <=> Crotonoyl-CoA + H2O (R03026, EC 4.2.1.17). Catalysed by enoyl-CoA hydratase: DC008_24485; 3-hydroxyacyl-CoA dehydrogenase / enoyl-CoA hydratase / 3-hydroxybutyryl-CoA epimerase: DC008_29515.
* (S)-3-Hydroxybutanoyl-CoA <=> Acetoacetyl-CoA. (S)-3-Hydroxybutanoyl-CoA + NAD+ <=> Acetoacetyl-CoA + NADH + H+ (R01975, EC 1.1.1.35). Catalysed by 3-hydroxyacyl-CoA dehydrogenase / enoyl-CoA hydratase / 3-hydroxybutyryl-CoA epimerase: DC008_29515.
* (S)-3-Hydroxybutanoyl-CoA <=> Acetoacetyl-CoA. (S)-3-Hydroxybutanoyl-CoA + NADP+ <=> Acetoacetyl-CoA + NADPH + H+ (R01976, EC 1.1.1.157). Catalysed by 3-hydroxybutyryl-CoA dehydrogenase: DC008_05985, DC008_17795, DC008_24065, DC008_28385.
* (S)-3-Hydroxybutanoyl-CoA <=> (R)-3-Hydroxybutanoyl-CoA (R03276, EC 5.1.2.3). Catalysed by 3-hydroxyacyl-CoA dehydrogenase / enoyl-CoA hydratase / 3-hydroxybutyryl-CoA epimerase: DC008_29515.
* Crotonoyl-CoA => Butanoyl-CoA. Butanoyl-CoA + NADP+ <=> Crotonoyl-CoA + NADPH + H+ (R09738, EC 1.3.1.86). Catalysed by crotonyl-CoA reductase: ccrA (DC008_28375).
* Maleic acid <=> Fumarate (R01087, EC 5.2.1.1). Catalysed by maleate isomerase: DC008_12470.

The pathway described above: Butanoate metabolism - Streptomyces nigra
KEGG pathway snz00650
Class: Metabolism > Carbohydrate metabolism

## Modules complete in this genome
* GABA (gamma-Aminobutyrate) shunt (M00027)
